Organism: Aotus nancymaae. Proteins placed by automatic annotation (unreviewed entries).

Sub-pathway: pyridoxal 5'-phosphate from pyridoxal
Step 1 of 1: pyridoxal kinase (EC 2.7.1.35). Genes: ENSANAG00000019464.1 (A0A2K5C394)
  pyridoxal + ATP = pyridoxal 5'-phosphate + ADP + H(+) [RHEA:10224]
  pyridoxamine + ATP = pyridoxamine 5'-phosphate + ADP + H(+) [RHEA:25104]
  pyridoxine + ATP = pyridoxine 5'-phosphate + ADP + H(+) [RHEA:25108]

Sub-pathway: pyridoxal 5'-phosphate from pyridoxine 5'-phosphate
Step 1 of 1: pyridoxal 5'-phosphate synthase (EC 1.4.3.5). Genes: ENSANAG00000026080.1 (A0A2K5D646)
  pyridoxine 5'-phosphate + O2 = pyridoxal 5'-phosphate + H2O2 [RHEA:15149]
  pyridoxamine 5'-phosphate + O2 + H2O = pyridoxal 5'-phosphate + H2O2 + NH4(+) [RHEA:15817]

Pathway: pyridoxal 5'-phosphate salvage (cofactor metabolism) in Aotus nancymaae.
